Dekkera_bruxellensis (Yeast-Species-GEMs, originalModels): Fatty acid biosynthesis
Organism: Brettanomyces bruxellensis
26 reactions and 11 genes.

1. acetyl-Coa carboxylase (r_0108), EC 6.3.4.14, 6.4.1.2
   acetyl-CoA + ATP + bicarbonate -> ADP + H+ + malonyl-CoA + phosphate  (mitochondrion)
   Genes: HFA1 [YMR207C]

2. acetyl-CoA carboxylase, reaction (r_0109), EC 6.3.4.14
   acetyl-CoA + ATP + bicarbonate -> ADP + H+ + malonyl-CoA + phosphate  (cytoplasm)
   Genes: BPL1 [A0A3F2Y9Z9_DEKBR] and ACC1 [A0A3F2Y206_DEKBR]

3. fatty-acyl-CoA synthase (n-C16:0CoA) (r_2140), EC 2.3.1.86
   acetyl-CoA + 21 H+ + 7 malonyl-CoA + 14 NADPH -> 7 CO2 + 7 CoA + 7 H2O + 14 NADP(+) + palmitoyl-CoA  (cytoplasm)
   Genes: FAS1 [A0A3F2Y2X4_DEKBR] and FAS2 [A0A3F2Y5H0_DEKBR]

4. fatty-acyl-CoA synthase (n-C18:0CoA) (r_2141), EC 2.3.1.86
   acetyl-CoA + 24 H+ + 8 malonyl-CoA + 16 NADPH -> 8 CO2 + 8 CoA + 8 H2O + 16 NADP(+) + stearoyl-CoA  (cytoplasm)
   Genes: FAS1 [A0A3F2Y2X4_DEKBR] and FAS2 [A0A3F2Y5H0_DEKBR]

5. B-ketoacyl-ACP synthase (acetoacetyl-ACP) (r_2142), EC 2.3.1.41
   acetyl-ACP + carboxyacetyl-ACP + H+ -> CO2 + ACP1 + acetoacetyl-ACP  (mitochondrion)
   Genes: CEM1 [A0A3F2XXQ2_DEKBR] and ACP1 [A0A3F2XZI0_DEKBR]

6. 3-oxoacyl-ACP reductase (3-hydroxybutanoyl-ACP) (r_2145), EC 1.1.1.100
   H+ + NADPH + acetoacetyl-ACP -> NADP(+) + 3-hydroxybutanoyl-ACP  (mitochondrion)
   Genes: OAR1 [A0A3F2Y763_DEKBR]

7. B-ketoacyl-ACP synthase (3-oxo-hexanoyl-ACP) (r_2143), EC 2.3.1.41
   carboxyacetyl-ACP + H+ + butanoyl-ACP -> CO2 + ACP1 + 3-oxo-hexanoyl-ACP  (mitochondrion)
   Genes: CEM1 [A0A3F2XXQ2_DEKBR] and ACP1 [A0A3F2XZI0_DEKBR]

8. 3-oxoacyl-ACP reductase (3-hydroxyhexanoyl-ACP) (r_2146), EC 1.1.1.100
   H+ + NADPH + 3-oxo-hexanoyl-ACP -> NADP(+) + 3-hydroxyhexanoyl-ACP  (mitochondrion)
   Genes: OAR1 [A0A3F2Y763_DEKBR]

9. B-ketoacyl-ACP synthase (3-oxo-octanoyl-ACP) (r_2144), EC 2.3.1.41
   carboxyacetyl-ACP + H+ + hexanoyl-ACP -> CO2 + ACP1 + 3-oxo-octanoyl-ACP  (mitochondrion)
   Genes: CEM1 [A0A3F2XXQ2_DEKBR] and ACP1 [A0A3F2XZI0_DEKBR]

10. 3-oxoacyl-ACP reductase (3-hydroxyoctanoyl-ACP) (r_2147), EC 1.1.1.100
   H+ + NADPH + 3-oxo-octanoyl-ACP -> NADP(+) + 3-hydroxyoctanoyl-ACP  (mitochondrion)
   Genes: OAR1 [A0A3F2Y763_DEKBR]

11. fatty-acid--CoA ligase (dodecanoate), ER membrane (r_2194), EC 6.2.1.3
   CoA + ATP + laurate <-> lauroyl-CoA + AMP + diphosphate  (endoplasmic reticulum membrane)
   Genes: FAA1 [A0A3F2Y457_DEKBR]

12. fatty-acid--CoA ligase (tetradecanoate), ER membrane (r_2195), EC 6.2.1.3
   CoA + ATP + myristate <-> myristoyl-CoA + AMP + diphosphate  (endoplasmic reticulum membrane)
   Genes: FAA4 [YMR246W] or FAA1 [A0A3F2Y457_DEKBR]

13. fatty-acid--CoA ligase (hexadecanoate), ER membrane (r_2196), EC 6.2.1.3
   CoA + ATP + palmitate <-> palmitoyl-CoA + AMP + diphosphate  (endoplasmic reticulum membrane)
   Genes: FAA4 [YMR246W] or FAA1 [A0A3F2Y457_DEKBR]

14. fatty-acid--CoA ligase (hexadecenoate), ER membrane (r_2197), EC 6.2.1.3
   CoA + ATP + palmitoleate <-> palmitoleoyl-CoA(4-) + AMP + diphosphate  (endoplasmic reticulum membrane)
   Genes: FAA4 [YMR246W] or FAA1 [A0A3F2Y457_DEKBR]

15. fatty-acid--CoA ligase (octadecanoate), ER membrane (r_2198), EC 6.2.1.3
   CoA + ATP + stearate <-> stearoyl-CoA + AMP + diphosphate  (endoplasmic reticulum membrane)
   Genes: FAA4 [YMR246W] or FAA1 [A0A3F2Y457_DEKBR]

16. fatty-acid--CoA ligase (octadecenoate), ER membrane (r_2199), EC 6.2.1.3
   CoA + ATP + oleate <-> oleoyl-CoA + AMP + diphosphate  (endoplasmic reticulum membrane)
   Genes: FAA4 [YMR246W] or FAA1 [A0A3F2Y457_DEKBR]

17. fatty-acid--CoA ligase (dodecanoate), lipid particle (r_2200), EC 6.2.1.3
   CoA + ATP + laurate <-> diphosphate + AMP + lauroyl-CoA  (lipid particle)
   Genes: FAA1 [A0A3F2Y457_DEKBR]

18. fatty-acid--CoA ligase (tetradecanoate), lipid particle (r_2201), EC 6.2.1.3
   CoA + ATP + myristate <-> diphosphate + AMP + myristoyl-CoA  (lipid particle)
   Genes: FAA4 [YMR246W] or FAA1 [A0A3F2Y457_DEKBR]

19. fatty-acid--CoA ligase (hexadecanoate), lipid particle (r_2202), EC 6.2.1.3
   CoA + ATP + palmitate <-> diphosphate + AMP + palmitoyl-CoA  (lipid particle)
   Genes: FAA4 [YMR246W] or FAA1 [A0A3F2Y457_DEKBR]

20. fatty-acid--CoA ligase (hexadecenoate), lipid particle (r_2203), EC 6.2.1.3
   CoA + ATP + palmitoleate <-> diphosphate + AMP + palmitoleoyl-CoA(4-)  (lipid particle)
   Genes: FAA4 [YMR246W] or FAA1 [A0A3F2Y457_DEKBR]

21. fatty-acid--CoA ligase (octadecanoate), lipid particle (r_2204), EC 6.2.1.3
   CoA + ATP + stearate <-> diphosphate + AMP + stearoyl-CoA  (lipid particle)
   Genes: FAA4 [YMR246W] or FAA1 [A0A3F2Y457_DEKBR]

22. fatty-acid--CoA ligase (octadecenoate), lipid particle (r_2205), EC 6.2.1.3
   CoA + ATP + oleate <-> diphosphate + AMP + oleoyl-CoA  (lipid particle)
   Genes: FAA4 [YMR246W] or FAA1 [A0A3F2Y457_DEKBR]

23. fatty-acid--CoA ligase (arachidate), cell envelope (r_2209), EC 6.2.1.3
   ATP + CoA + arachidate <-> AMP + diphosphate + icosanoyl-CoA  (cell envelope)
   Genes: FAA3 [YIL009W]

24. fatty-acid--CoA ligase (behenate), cell envelope (r_2210), EC 6.2.1.3
   ATP + CoA + behenate <-> AMP + diphosphate + docosanoyl-CoA  (cell envelope)
   Genes: FAA3 [YIL009W]

25. fatty-acid--CoA ligase (lignoceric acid), cell envelope (r_2211), EC 6.2.1.3
   ATP + CoA + lignoceric acid <-> AMP + diphosphate + tetracosanoyl-CoA  (cell envelope)
   Genes: FAA3 [YIL009W]

26. fatty-acid--CoA ligase (cerotic acid), cell envelope (r_2212), EC 6.2.1.3
   ATP + CoA + cerotic acid <-> AMP + diphosphate + hexacosanoyl-CoA  (cell envelope)
   Genes: FAA3 [YIL009W]